# Dioxin degradation - Mycobacterium malmoense
KEGG pathway mmam00621
Organism: Mycobacterium malmoense (Prokaryotes > Bacteria > Actinomycetota > Mycobacterium)
Projected from a reference pathway through KEGG orthologs, so not all of it need apply to this organism.
Class: Metabolism > Xenobiotics biodegradation and metabolism

Dioxins and dioxin-like compounds, including PCDDs, PCDFs and PCBs, are persistent organic pollutants (POPs) that are resistant to environmental degradation. However, POPs can be degraded by certain microorganisms with acquisition of a novel set of enzymes, such as biphenyl degradation by Paraburkholderia xenovorans LB400 involving four novel enzymes encoded in operon-like structures. DDT, another POP, and carbazol are also known to be degraded in similar pathways.

## Reactions
* 2-Hydroxy-2,4-pentadienoate => 4-Hydroxy-2-oxopentanoate. 2-Hydroxy-2,4-pentadienoate + H2O <=> 4-Hydroxy-2-oxopentanoate (R02601, EC 4.2.1.80). Catalysed by 2-keto-4-pentenoate hydratase: K3U93_22480.
* 4-Hydroxy-2-oxopentanoate => Pyruvate + Acetaldehyde. Acetaldehyde + Pyruvate <=> 4-Hydroxy-2-oxopentanoate (R00750, EC 4.1.3.39). Catalysed by 4-hydroxy 2-oxovalerate aldolase: dmpG (K3U93_22470).
* Acetaldehyde => Acetyl-CoA. Acetaldehyde + CoA + NAD+ <=> Acetyl-CoA + NADH + H+ (R00228, EC 1.2.1.10). Catalysed by acetaldehyde dehydrogenase: K3U93_22475.
